Organism: Spirosoma rhododendri. Proteins placed by automatic annotation (unreviewed entries).

Member: glucose-6-phosphate isomerase (EC 5.3.1.9). Genes: pgi (HH216_12525, A0A7L5DUB2)
  alpha-D-glucose 6-phosphate = beta-D-fructose 6-phosphate [RHEA:11816]
Member: triose-phosphate isomerase (EC 5.3.1.1). Genes: tpiA (HH216_07235, A0A7L5DL59)
  D-glyceraldehyde 3-phosphate = dihydroxyacetone phosphate [RHEA:18585]
Member: phosphoenolpyruvate carboxykinase (ATP) (EC 4.1.1.49). Genes: pckA (HH216_21485, A0A7L5DRE9)
  oxaloacetate + ATP = phosphoenolpyruvate + ADP + CO2 [RHEA:18617]
Member: pyruvate carboxylase (EC 6.4.1.1). Genes: HH216_09900 (A0A7L5DJW9)
  hydrogencarbonate + pyruvate + ATP = oxaloacetate + ADP + phosphate + H(+) [RHEA:20844]

Pathway: gluconeogenesis (carbohydrate biosynthesis) in Spirosoma rhododendri.
